Organism: Tripterygium wilfordii
Source: MapMan bin assignment (PLAZA 5.0)

Genes assigned to this bin (1):
- TWI73G0808

MapMan bin: Cell cycle organisation > organellar DNA replication > genome stability maintenance > regulatory factor (MSH1)
Identifier: 13.5.8.5
Parent bin: Cell cycle organisation > organellar DNA replication > genome stability maintenance
